Organism: Beta vulgaris
Source: MapMan bin assignment (PLAZA 5.0)

Genes assigned to this bin (3):
- EL10Ac6g13177
- EL10Ac8g18815
- EL10As5g23551

MapMan bin: Enzyme classification > EC_5 isomerases > EC_5.2 cis-trans-isomerase
Identifier: 50.5.2
Parent bin: Enzyme classification > EC_5 isomerases
